A KEGG organism pathway
Organism: Reichenbachiella agarivorans (Prokaryotes > Bacteria > Bacteroidota > Reichenbachiella)
The steps and any description are KEGG's general ones. This genome's genes are matched to them by orthology.

## Reaction sequence 1
(1) D-Fructose 6-phosphate <=> D-Mannose 6-phosphate. D-Mannose 6-phosphate <=> D-Fructose 6-phosphate (R00772, EC 5.3.1.8). Catalysed by mannose-6-phosphate isomerase: N6H18_09600.
(2) D-Mannose 6-phosphate <=> D-Mannose 1-phosphate (R01818, EC 5.4.2.8). Catalysed by phosphomannomutase: glmM (N6H18_05045).
(3) D-Mannose 1-phosphate => GDP-mannose. GTP + D-Mannose 1-phosphate <=> Diphosphate + GDP-mannose (R00885, EC 2.7.7.13). Catalysed by mannose-1-phosphate guanylyltransferase: N6H18_04480.

## Further reactions
- D-Fructose => D-Fructose 6-phosphate. ATP + D-Fructose <=> ADP + D-Fructose 6-phosphate (R00760, EC 2.7.1.4). Catalysed by fructokinase: N6H18_01445, N6H18_05500.
- D-Fructose 6-phosphate => D-Fructose 1,6-bisphosphate. ATP + D-Fructose 6-phosphate <=> ADP + D-Fructose 1,6-bisphosphate (R00756, EC 2.7.1.11). Catalysed by 6-phosphofructokinase 1: pfkA (N6H18_15615); ATP-dependent phosphofructokinase / diphosphate-dependent phosphofructokinase: N6H18_10075.
- D-Fructose 1,6-bisphosphate => D-Fructose 6-phosphate. D-Fructose 1,6-bisphosphate + H2O <=> D-Fructose 6-phosphate + Orthophosphate (R00762, EC 3.1.3.11). Catalysed by fructose-1,6-bisphosphatase II: glpX (N6H18_07830); fructose-1,6-bisphosphatase I: fbp (N6H18_03210); fructose-1,6-bisphosphatase III: N6H18_18025.
- D-Fructose 6-phosphate <=> D-Fructose 1,6-bisphosphate. Diphosphate + D-Fructose 6-phosphate <=> Orthophosphate + D-Fructose 1,6-bisphosphate (R00764, EC 2.7.1.90). Catalysed by ATP-dependent phosphofructokinase / diphosphate-dependent phosphofructokinase: N6H18_10075.
- D-Fructose 1,6-bisphosphate <=> D-Glyceraldehyde 3-phosphate. D-Fructose 1,6-bisphosphate <=> Glycerone phosphate + D-Glyceraldehyde 3-phosphate (R01068, EC 4.1.2.13). Catalysed by fructose-bisphosphate aldolase, class II: fbaA (N6H18_15490), N6H18_18070.
- D-Glyceraldehyde 3-phosphate <=> Glycerone phosphate (R01015, EC 5.3.1.1). Catalysed by triosephosphate isomerase (TIM): tpiA (N6H18_05805).
- D-Fructose 1-phosphate <=> Glycerone phosphate + D-Glyceraldehyde (R02568, EC 4.1.2.13). Catalysed by fructose-bisphosphate aldolase, class II: fbaA, N6H18_18070.
- alpha-D-Glucose <=> D-Fructose (R00878, EC 5.3.1.5). Catalysed by xylose isomerase: xylA (N6H18_17655).
- D-Allose 6-phosphate <=> D-Allulose 6-phosphate (R09030, EC 5.3.1.6). Catalysed by ribose 5-phosphate isomerase B: rpiB (N6H18_09315), N6H18_14555.
- L-Fucono-1,5-lactone => L-Fuconate. L-Fucono-1,5-lactone + H2O <=> L-Fuconate (R10689, EC 3.1.1.120). Catalysed by L-fucono-1,5-lactonase: N6H18_01420, N6H18_16685.
- beta-L-Fucopyranose => L-Fucono-1,5-lactone. beta-L-Fucopyranose + NADP+ <=> L-Fucono-1,5-lactone + NADPH + H+ (R13105, EC 1.1.1.435). Catalysed by L-fucose dehydrogenase: N6H18_01415, N6H18_16680.

## Other genes on the map
- N6H18_16670: L-rhamnose mutarotase [K29028; EC 5.1.3.29]

The pathway described above: Fructose and mannose metabolism - Reichenbachiella agarivorans
KEGG pathway rek00051
Class: Metabolism > Carbohydrate metabolism

## Modules complete in this genome
- GDP-Man biosynthesis, Fru-6P => GDP-Man (M01000)
